Organism: Teichococcus deserti. Proteins placed by automatic annotation (unreviewed entries).

Sub-pathway: ADP-L-glycero-beta-D-manno-heptose from D-glycero-beta-D-manno-heptose 7-phosphate
Step 1 of 4: D-glycero-beta-D-manno-heptose-7-phosphate kinase (EC 2.7.1.167); D-glycero-beta-D-manno-heptose 1-phosphate adenylyltransferase (EC 2.7.7.70). Genes: hldE (BKE38_10140, A0A1V2H3S7)
  D-glycero-beta-D-manno-heptose 7-phosphate + ATP = D-glycero-beta-D-manno-heptose 1,7-bisphosphate + ADP + H(+) [RHEA:27473]
  D-glycero-beta-D-manno-heptose 1-phosphate + ATP + H(+) = ADP-D-glycero-beta-D-manno-heptose + diphosphate [RHEA:27465]
Step 4 of 4: ADP-glyceromanno-heptose 6-epimerase (EC 5.1.3.20). Genes: hldD (BKE38_23195, A0A1V2GX01)
  ADP-D-glycero-beta-D-manno-heptose = ADP-L-glycero-beta-D-manno-heptose [RHEA:17577]

Pathway: ADP-L-glycero-beta-D-manno-heptose biosynthesis (nucleotide-sugar biosynthesis) in Teichococcus deserti.
